# Exopolysaccharide biosynthesis - Curtobacterium sp. BH-2-1-1
KEGG pathway cub00543
Organism: Curtobacterium sp. BH-2-1-1 (Prokaryotes > Bacteria > Actinomycetota > Curtobacterium)
Derived from the reference map by orthology, which does not show that the pathway is active here.
Class: Metabolism > Glycan biosynthesis and metabolism

Extracellular polysaccharides or exopolysaccharides (EPS) are diverse macromolecules synthesized by microorganisms and secreted into the surrounding environment. Major parts of biofilms for bacterial communities are formed by exopolysaccharides, such as colonic acid, alginate, Psl polysaccharide, poly-N-acetyl-glucosamine and vibrio polysaccharide. Other examples of EPSs include amylovoran and stewartan in plant-pathogenic bacteria, as well as industrially used xanthan.

Genes
- BJK06_00645: undecaprenyl-phosphate alpha-N-acetylglucosaminyl 1-phosphate transferase [K02851; EC 2.7.8.33, 2.7.8.35]
- BJK06_13185: serine O-acetyltransferase [K00640; EC 2.3.1.30]
- BJK06_10570: hypothetical protein [K13665]
- BJK06_03220: glycosyl transferase family 2 [K16557; EC 2.4.-.-]
